(R)-pantothenate biosynthesis in Martelella mediterranea

Class: Cofactor biosynthesis. Proteins placed by automatic annotation (unreviewed entries).

Sub-pathway: (R)-pantoate from 3-methyl-2-oxobutanoate
Step 2 of 2: 2-dehydropantoate 2-reductase (EC 1.1.1.169). Genes: EDC90_100235 (A0A4R3NWN9)
  (R)-pantoate + NADP(+) = 2-dehydropantoate + NADPH + H(+) [RHEA:16233]
